L-arabinose degradation via L-ribulose in Bacteroides acidifaciens

Class: Carbohydrate degradation. Proteins placed by automatic annotation (unreviewed entries).

Sub-pathway: D-xylulose 5-phosphate from L-arabinose (bacterial route)
Step 1 of 3: L-arabinose isomerase (EC 5.3.1.4). Genes: araA (E5356_01240, A0A4S2B2Z2)
  beta-L-arabinopyranose = L-ribulose [RHEA:14821]
